Organism: Lampropedia hyalina DSM 16112. Proteins placed by automatic annotation (unreviewed entries).

Sub-pathway: 7,8-dihydroneopterin triphosphate from GTP
Step 1 of 1: GTP cyclohydrolase I (EC 3.5.4.16). Genes: folE2 (SAMN02745117_00305, A0A1M4TGB8), SAMN02745117_00602 (A0A1M4V6D7)
  GTP + H2O = 7,8-dihydroneopterin 3'-triphosphate + formate + H(+) [RHEA:17473]

Pathway: 7,8-dihydroneopterin triphosphate biosynthesis (cofactor biosynthesis) in Lampropedia hyalina DSM 16112.
